MapMan bin: Cell cycle organisation > mitosis and meiosis > meiotic recombination > meiotic crossover > class I interference-sensitive crossover pathway
Species: Carpinus fangiana
Database: MapMan bin assignment (PLAZA 5.0)
Identifier: 13.3.5.5.1
Parent bin: Cell cycle organisation > mitosis and meiosis > meiotic recombination > meiotic crossover
Child terms with annotated genes: Cell cycle organisation > mitosis and meiosis > meiotic recombination > meiotic crossover > class I interference-sensitive crossover pathway > DNA helicase (RCK/MER3) (1); Cell cycle organisation > mitosis and meiosis > meiotic recombination > meiotic crossover > class I interference-sensitive crossover pathway > MSH4-MSH5 Holliday junction stabilizing heterodimer (1); Cell cycle organisation > mitosis and meiosis > meiotic recombination > meiotic crossover > class I interference-sensitive crossover pathway > transverse filament protein of synaptonemal complex (ZYP1/ZIP1) (1); Cell cycle organisation > mitosis and meiosis > meiotic recombination > meiotic crossover > class I interference-sensitive crossover pathway > SHOC1-PTD heterodimer (1); Cell cycle organisation > mitosis and meiosis > meiotic recombination > meiotic crossover > class I interference-sensitive crossover pathway > accessory protein (SPO22/ZIP4) (1); Cell cycle organisation > mitosis and meiosis > meiotic recombination > meiotic crossover > class I interference-sensitive crossover pathway > pachytene checkpoint protein (PCH2/CRC1) (1); Cell cycle organisation > mitosis and meiosis > meiotic recombination > meiotic crossover > class I interference-sensitive crossover pathway > accessory protein (HEI10/ZIP3) (1)

Cell cycle organisation > mitosis and meiosis > meiotic recombination > meiotic crossover > class I interference-sensitive crossover pathway > DNA helicase (RCK/MER3) (1):
Cfa007396

Cell cycle organisation > mitosis and meiosis > meiotic recombination > meiotic crossover > class I interference-sensitive crossover pathway > MSH4-MSH5 Holliday junction stabilizing heterodimer (1):
- Cfa020320

Cell cycle organisation > mitosis and meiosis > meiotic recombination > meiotic crossover > class I interference-sensitive crossover pathway > transverse filament protein of synaptonemal complex (ZYP1/ZIP1) (1):
Cfa013633

Cell cycle organisation > mitosis and meiosis > meiotic recombination > meiotic crossover > class I interference-sensitive crossover pathway > SHOC1-PTD heterodimer (1):
- Cfa008319

Cell cycle organisation > mitosis and meiosis > meiotic recombination > meiotic crossover > class I interference-sensitive crossover pathway > accessory protein (SPO22/ZIP4) (1):
Cfa010574

Cell cycle organisation > mitosis and meiosis > meiotic recombination > meiotic crossover > class I interference-sensitive crossover pathway > pachytene checkpoint protein (PCH2/CRC1) (1):
Cfa019222

Cell cycle organisation > mitosis and meiosis > meiotic recombination > meiotic crossover > class I interference-sensitive crossover pathway > accessory protein (HEI10/ZIP3) (1):
Cfa019516
